AMP biosynthesis via de novo pathway in Caballeronia ptereochthonis

Class: Purine metabolism. Proteins placed by automatic annotation (unreviewed entries).

Sub-pathway: AMP from IMP
Step 1 of 2: adenylosuccinate synthase (EC 6.3.4.4). Genes: purA (AWB83_04732, A0A158CWL8)
  IMP + L-aspartate + GTP = N(6)-(1,2-dicarboxyethyl)-AMP + GDP + phosphate + 2 H(+) [RHEA:15753]
Step 2 of 2: adenylosuccinate lyase (EC 4.3.2.2). Genes: AWB83_05635 (A0A158DN91)
  (2S)-2-[5-amino-1-(5-phospho-beta-D-ribosyl)imidazole-4-carboxamido]succinate = 5-amino-1-(5-phospho-beta-D-ribosyl)imidazole-4-carboxamide + fumarate [RHEA:23920]
  N(6)-(1,2-dicarboxyethyl)-AMP = fumarate + AMP [RHEA:16853]
